Lysine biosynthesis in Methanococcoides burtonii DSM 6242

Genome GCF_000013725.1 (Euryarchaeota); 6 of 12 orthologous groups present.

- MetL1, Aspartate kinase (COG0527; EC 2.7.2.4): MBUR_RS10250 (WP_011500001.1, 469 aa)
- Asd, Aspartate-semialdehyde dehydrogenase (COG0136; EC 1.2.1.11): MBUR_RS01925 (WP_011498536.1, 330 aa)
- DapA, 4-hydroxy-tetrahydrodipicolinate synthase (COG0329; EC 4.3.3.7): MBUR_RS00765 (WP_011498328.1, 291 aa)
- DapB, 4-hydroxy-tetrahydrodipicolinate reductase (COG0289; EC 1.17.1.8): MBUR_RS00770 (WP_011498329.1, 263 aa)
- LysA, Diaminopimelate decarboxylase (COG0019; EC 4.1.1.20): MBUR_RS03190 (WP_011498758.1, 420 aa), MBUR_RS09665 (WP_011499893.1, 349 aa)
- LysX, LysW-2-aminoadipate ligase (COG0189; EC 6.3.2.43): MBUR_RS03510 (WP_011498810.1, 301 aa), MBUR_RS06560 (WP_011499343.1, 310 aa), MBUR_RS07250 (WP_269479021.1, 132 aa)
Not found in this genome: DapD (COG2171), AbgB (COG1473), DapF (COG0253), ARO8 (COG1167), Lys2b (COG3320), Saccharopine reductase (COG1748)
